Galactose metabolism in Stenotrophomonas rhizophila PCA13
Subsystem of AGORA2 Stenotrophomonas rhizophila PCA13, a genome-scale metabolic model of Stenotrophomonas rhizophila PCA13, version 2.01. It holds 3 reactions and 4 genes.

reaction | equation | compartment | EC | gene rule | PMID
2-dehydro-3-deoxy-6-phosphogalactonate aldolase | 2-Dehydro-3-deoxy-D-galactonate 6-phosphate <=> Glyceraldehyde 3-phosphate + Pyruvate | cytosol | 4.1.2.21 | g.245260.CDS.3384 | -
UTP-Glucose-1-Phosphate Uridylyltransferase | D-Glucose 1-phosphate + H+ + UTP <=> Diphosphate + UDPglucose | cytosol | 2.7.7.9 | g.245260.CDS.2999 | -
UDPglucose 4-Epimerase | UDPglucose <=> UDP-D-galactose(2-) | cytosol | 5.1.3.2 | g.245260.CDS.2198 or g.245260.CDS.360 | -